A KEGG organism pathway
Organism: Ectopseudomonas composti ODT-54
The steps and any description are KEGG's general ones. This genome's genes are matched to them by orthology.
Only part of this genome's gene assignments is listed here.

## Reactions
  Pyruvate => (S)-2-Acetolactate. (S)-2-Acetolactate + CO2 <=> 2 Pyruvate (R00226, EC 2.2.1.6). Catalysed by acetolactate synthase I/II/III large subunit: L0Y47_19965; acetolactate synthase I/III small subunit: ilvN (L0Y47_19960).
  Crotonoyl-CoA <=> (S)-3-Hydroxybutanoyl-CoA. (S)-3-Hydroxybutanoyl-CoA <=> Crotonoyl-CoA + H2O (R03026, EC 4.2.1.17). Catalysed by 3-hydroxyacyl-CoA dehydrogenase / enoyl-CoA hydratase / 3-hydroxybutyryl-CoA epimerase / enoyl-CoA isomerase: fadB (L0Y47_08490).
  (S)-3-Hydroxybutanoyl-CoA <=> Acetoacetyl-CoA. (S)-3-Hydroxybutanoyl-CoA + NAD+ <=> Acetoacetyl-CoA + NADH + H+ (R01975, EC 1.1.1.35). Catalysed by 3-hydroxyacyl-CoA dehydrogenase / enoyl-CoA hydratase / 3-hydroxybutyryl-CoA epimerase / enoyl-CoA isomerase: fadB.
  (S)-3-Hydroxybutanoyl-CoA <=> (R)-3-Hydroxybutanoyl-CoA (R03276, EC 5.1.2.3). Catalysed by 3-hydroxyacyl-CoA dehydrogenase / enoyl-CoA hydratase / 3-hydroxybutyryl-CoA epimerase / enoyl-CoA isomerase: fadB.

Name of this pathway: Butanoate metabolism - Ectopseudomonas composti ODT-54
KEGG pathway ecop00650
Class: Metabolism > Carbohydrate metabolism
